Target: Akt3
Organism: Rattus norvegicus (translated from human by orthology)
Identifier: Q63484
Protein name: RAC-gamma serine/threonine-protein kinase

Regulation collected from pathway and interaction resources:
- Dephosphorylation at Thr305 by Ppp2ca [SIGNOR; PMID 15367694, 18160256]; Ppp2cb [SIGNOR; PMID 18160256]
- Phosphorylation at Thr305 by Pdpk1 [HPRD, KEA, NCI-PID, PhosphoSite, REACH, SIGNOR, dbPTM, phosphoELM; PMID 12162751, 9512493, 34419139]; Ppp2ca [SIGNOR; PMID 15367694, 18160256]; Prkcz [HPRD, KEA, PhosphoSite, SIGNOR, phosphoELM; PMID 12162751, 9512493]; Ppp2cal1 [SIGNOR; PMID 15367694, 18160256]; Pdpk1 [SIGNOR; PMID 9512493]; Ppp2cb [SIGNOR; PMID 18160256]; Pdk1 [HPRD, KEA, PhosphoSite, phosphoELM; PMID 9512493]
- Dephosphorylation at Thr309 by Ppp2cb [SIGNOR; PMID 18160256]
- Dephosphorylation at Ser472 by Ppp2ca [SIGNOR; PMID 15367694, 18160256]; Ppp2cb [SIGNOR; PMID 18160256]; Acp1 [SIGNOR; PMID 17353188]; Phlpp1 [SIGNOR; PMID 19261608]
- Phosphorylation at Ser472 by Prkcz [SIGNOR; PMID 12162751]